L-valine biosynthesis in Candidatus Planktophila limnetica

Class: Amino-acid biosynthesis. Proteins placed by automatic annotation (unreviewed entries).

Sub-pathway: L-valine from pyruvate
Step 1 of 4: acetolactate synthase (EC 2.2.1.6). Genes: PHILAsVB114_02280 (A0A249LEE0), PHILAsVB114_02275 (A0A249LHE8)
  2 pyruvate + H(+) = (2S)-2-acetolactate + CO2 [RHEA:25249]
Step 2 of 4: ketol-acid reductoisomerase (NADP(+)) (EC 1.1.1.86); ketol-acid reductoisomerase [NAD(P)(+)] (EC 1.1.1.383). Genes: ilvC (PHILAsVB114_02285, A0A249LEF9)
  (2R)-2,3-dihydroxy-3-methylbutanoate + NADP(+) = (2S)-2-acetolactate + NADPH + H(+) [RHEA:22068]
  (2R,3R)-2,3-dihydroxy-3-methylpentanoate + NADP(+) = (S)-2-ethyl-2-hydroxy-3-oxobutanoate + NADPH + H(+) [RHEA:13493]
Step 3 of 4: dihydroxy-acid dehydratase (EC 4.2.1.9). Genes: ilvD (PHILAsVB114_02270, A0A249LEE5)
  (2R,3R)-2,3-dihydroxy-3-methylpentanoate = (S)-3-methyl-2-oxopentanoate + H2O [RHEA:27694]
  (2R)-2,3-dihydroxy-3-methylbutanoate = 3-methyl-2-oxobutanoate + H2O [RHEA:24809]
Step 4 of 4: branched-chain-amino-acid transaminase (EC 2.6.1.42). Genes: PHILAsVB114_02300 (A0A249LEY1)
  L-leucine + 2-oxoglutarate = 4-methyl-2-oxopentanoate + L-glutamate [RHEA:18321]
  L-valine + 2-oxoglutarate = 3-methyl-2-oxobutanoate + L-glutamate [RHEA:24813]
  L-isoleucine + 2-oxoglutarate = (S)-3-methyl-2-oxopentanoate + L-glutamate [RHEA:24801]
